Path2Models BMID000000140574: Phenylalanine metabolism
Organism: Acidovorax sp. (strain JS42)
24 reactions and 50 genes.
The model assigns no subsystems; reactions are grouped by the KEGG pathway of their KEGG reaction, so a group may be only a fragment of its pathway. Arrows are two-way because the pipeline did not curate directions.

1. R02601, EC 4.2.1.-, 4.2.1.80
   H2O + 2-Hydroxy-2,4-pentadienoate ⇌ 4-hydroxy-2-oxopentanoate  (intracellular)
   Genes: Ajs_0222 or MetaCyc_GHWE_222_MONOMER

2. 4-hydroxy-2-oxopentanoate pyruvate-lyase (acetaldehyde-forming), EC 4.1.3.39
   pyruvate + acetaldehyde ⇌ 4-hydroxy-2-oxopentanoate  (intracellular)
   Genes: Ajs_0224 or MetaCyc_GHWE_224_MONOMER

3. Phenylpyruvate:oxygen oxidoreductase (hydroxylating,decarboxylating), EC 1.13.11.27
   CO(2) + (2-hydroxyphenyl)acetate ⇌ keto-phenylpyruvate + dioxygen  (intracellular)
   Genes: Ajs_0520 or MetaCyc_GHWE_522_MONOMER

4. trans-cinnamate,NADH:oxygen oxidoreductase (2,3-hydroxylating), EC 1.14.12.19
   H(+) + NADH(2-) + dioxygen + (2E)-3-phenylprop-2-enoate ⇌ (2E)-3-(cis-5,6-dihydroxycyclohexa-1,3-dien-1-yl)prop-2-enoate + NAD(+)  (intracellular)
   Genes: Ajs_0213

5. 3-phenylpropanoate,NADH:oxygen oxidoreductase (2,3-hydroxylating), EC 1.14.12.19
   H(+) + NADH(2-) + 3-phenylpropionate + dioxygen ⇌ 3-(cis-5,6-dihydroxycyclohexa-1,3-dienyl)propanoate + NAD(+)  (intracellular)
   Genes: Ajs_0213

6. (S)-3-hydroxyacyl-CoA:NAD+ oxidoreductase, EC 1.1.1.157, 1.1.1.35
   H(+) + NADH(2-) + 3-oxoadipyl-CoA(5-) ⇌ 3-hydroxyadipyl-CoA + NAD(+)  (intracellular)
   Genes: Ajs_1781 or MetaCyc_GHWE_3787_MONOMER or MetaCyc_GHWE_596_MONOMER or MetaCyc_GHWE_1804_MONOMER

7. (3S)-3-hydroxyacyl-CoA hydro-lyase, EC 4.2.1.17
   H2O + 2,3-didehydroadipoyl-CoA ⇌ 3-hydroxyadipyl-CoA  (intracellular)
   Genes: Ajs_0107 or Ajs_3623

8. acetaldehyde:NAD+ oxidoreductase (CoA-acetylating), EC 1.2.1.10
   H(+) + NADH(2-) + acetyl-CoA(4-) ⇌ CoA + acetaldehyde + NAD(+)  (intracellular)
   Genes: Ajs_0223 or MetaCyc_GHWE_1134_MONOMER or MetaCyc_GHWE_2869_MONOMER or MetaCyc_GHWE_3238_MONOMER or MetaCyc_GHWE_223_MONOMER

9. L-phenylalanine:NAD+ oxidoreductase (deaminating), EC 1.4.1.20, 1.4.1.9
   H2O + NAD(+) + L-phenylalanine ⇌ H(+) + NADH(2-) + NH4(+) + keto-phenylpyruvate  (intracellular)
   Genes: Ajs_0762 or Ajs_2151 or Ajs_3179

10. Phenylethylalcohol:NAD+ oxidoreductase, EC 1.1.1.1, 1.1.1.90
   H(+) + NADH(2-) + phenylacetaldehyde ⇌ 2-phenylethanol + NAD(+)  (intracellular)
   Genes: MetaCyc_GHWE_334_MONOMER or MetaCyc_GHWE_647_MONOMER or MetaCyc_GHWE_960_MONOMER or MetaCyc_GHWE_1056_MONOMER or MetaCyc_GHWE_1167_MONOMER or MetaCyc_GHWE_1392_MONOMER or MetaCyc_GHWE_1719_MONOMER or MetaCyc_GHWE_1913_MONOMER or MetaCyc_GHWE_2123_MONOMER or MetaCyc_GHWE_2842_MONOMER or MetaCyc_GHWE_3933_MONOMER

11. D-phenylalanine:acceptor oxidoreductase (deaminating), EC 1.4.99.1
   H2O + D-phenylalanine zwitterion + an oxidized electron acceptor ⇌ NH4(+) + keto-phenylpyruvate + AH2  (intracellular)
   Genes: Ajs_0071 or Ajs_2587 or Ajs_3886

12. 2-phenylacetamide amidohydrolase, EC 3.5.1.4
   H(+) + H2O + 2-phenylacetamide ⇌ H(+) + NH4(+) + phenylacetate  (intracellular)
   Genes: Ajs_0886 or Ajs_2586

13. L-Phenylalanine:oxygen oxidoreductase (deaminating), EC 1.4.3.2
   H2O + dioxygen + L-phenylalanine ⇌ NH4(+) + keto-phenylpyruvate + hydrogen peroxide  (intracellular)
   Genes: Ajs_0762 or Ajs_2151 or Ajs_3179

14. L-Phenylalanine:2-oxoglutarate aminotransferase, EC 2.6.1.1, 2.6.1.24, 2.6.1.42, 2.6.1.5, 2.6.1.57, 2.6.1.58, 2.6.1.60, 2.6.1.7, 2.6.1.9
   2-oxoglutarate + L-phenylalanine ⇌ keto-phenylpyruvate + L-glutamate  (intracellular)
   Genes: Ajs_2151 or Ajs_0762 or Ajs_3179 or MetaCyc_GHWE_2178_MONOMER or MetaCyc_GHWE_96_MONOMER

15. L-phenylalanine:pyruvate aminotransferase, EC 2.6.1.58
   pyruvate + L-phenylalanine ⇌ keto-phenylpyruvate + L-alanine zwitterion  (intracellular)
   Genes: Ajs_0762 or Ajs_2151 or Ajs_3179

16. Phenylacetate:CoA ligase, EC 6.2.1.-, 6.2.1.30
   diphosphate(3-) + AMP + phenylacetyl-CoA(4-) ⇌ CoA + ATP + phenylacetate  (intracellular)
   Genes: Ajs_0464 or MetaCyc_GHWE_466_MONOMER

17. L-Phenylalanine,tetrahydrobiopterin:oxygen oxidoreductase (4-hydroxylating), EC 1.14.16.1
   5,6,7,8-tetrahydrobiopterin + dioxygen + L-phenylalanine ⇌ H2O + D-erythro-7,8-dihydrobiopterin + L-tyrosine zwitterion  (intracellular)
   Genes: Ajs_0518

18. phenylacetyl-CoA:oxygen oxidoreductase (1,2-epoxidizing), EC 1.14.13.149
   H2O + 2-(1,2-epoxy-1,2-dihydrophenyl)acetyl-CoA + NADP(+) ⇌ H(+) + dioxygen + phenylacetyl-CoA(4-) + NADPH  (intracellular)

19. N-Benzoylglycine amidohydrolase, EC 3.5.1.32
   benzoate + glycine ⇌ N-benzoylglycine + H2O  (intracellular)
   Genes: Ajs_0453 or Ajs_0687 or MetaCyc_GHWE_455_MONOMER or MetaCyc_GHWE_689_MONOMER

20. 2-(1,2-epoxy-1,2-dihydrophenyl)acetyl-CoA isomerase, EC 5.3.3.18
   oxepin-CoA ⇌ 2-(1,2-epoxy-1,2-dihydrophenyl)acetyl-CoA  (intracellular)
   Genes: Ajs_0110 or Ajs_0122 or MetaCyc_GHWE_110_MONOMER

21. Succinyl-CoA:acetyl-CoA C-acyltransferase, EC 2.3.1.-, 2.3.1.16, 2.3.1.174
   CoA + 3-oxoadipyl-CoA(5-) ⇌ acetyl-CoA(4-) + succinyl-CoA(5-)  (intracellular)
   Genes: Ajs_0595

22. R09839
   CoA + 3-oxo-5,6-dehydrosuberyl-CoA ⇌ acetyl-CoA(4-) + 2,3-didehydroadipoyl-CoA  (intracellular)
   Genes: Ajs_0110 or Ajs_0122

23. 2-oxepin-2(3H)-ylideneacetyl-CoA hydrolyase, EC 3.7.1.16
   H2O + oxepin-CoA ⇌ 3-oxo-5,6-dehydrosuberyl-CoA semialdehyde  (intracellular)

24. 3-oxo-5,6-dehydrosuberyl-CoA semialdehyde:NADP+ oxidoreductase, EC 1.17.1.7
   H2O + 3-oxo-5,6-dehydrosuberyl-CoA semialdehyde + NADP(+) ⇌ 2 H(+) + 3-oxo-5,6-dehydrosuberyl-CoA + NADPH  (intracellular)